# GSMUA_Achr3G06960_001 targets (part 3 of 3)

Organism: Musa acuminata
Source: PlantRegMap
Method: promoter scan with the factor's binding motif, no further support

Genes with the motif in their promoter, continued:
GSMUA_Achr1G20220_001 GSMUA_Achr11G07630_001 GSMUA_Achr4G19090_001 GSMUA_Achr1G16280_001 GSMUA_Achr8G19150_001 GSMUA_Achr1G08920_001 GSMUA_Achr9G14040_001 GSMUA_Achr3G22900_001 GSMUA_Achr8G06710_001 GSMUA_Achr8G03870_001 GSMUA_Achr9G04510_001 GSMUA_Achr5G23550_001 GSMUA_Achr4G10830_001 GSMUA_Achr2G03240_001 GSMUA_Achr3G28120_001 GSMUA_Achr2G05032_001 GSMUA_Achr2G20480_001 GSMUA_Achr6G09030_001 GSMUA_Achr1G09000_001 GSMUA_Achr2G02510_001 GSMUA_Achr1G08110_001 GSMUA_Achr11G10180_001 GSMUA_Achr1G01720_001 GSMUA_Achr3G20040_001 GSMUA_Achr11G17230_001
GSMUA_Achr6G24810_001 GSMUA_Achr9G09730_001 GSMUA_AchrUn_randomG19380_001 GSMUA_Achr4G11020_001 GSMUA_Achr9G19630_001 GSMUA_Achr7G26130_001 GSMUA_AchrUn_randomG12030_001 GSMUA_Achr2G22080_001 GSMUA_Achr6G30580_001 GSMUA_Achr6G05760_001 GSMUA_AchrUn_randomG14640_001 GSMUA_AchrUn_randomG14950_001 GSMUA_Achr8G07530_001 GSMUA_Achr5G12440_001 GSMUA_Achr7G00390_001 GSMUA_Achr9G04410_001 GSMUA_Achr7G04130_001 GSMUA_Achr2G21540_001 GSMUA_Achr6G14140_001 GSMUA_Achr5G07790_001 GSMUA_Achr10G24370_001 GSMUA_Achr6G08330_001 GSMUA_Achr5G25380_001 GSMUA_Achr3G22660_001 GSMUA_Achr6G00960_001
GSMUA_Achr4G27080_001 GSMUA_Achr4G10380_001 GSMUA_AchrUn_randomG10670_001 GSMUA_Achr7G26780_001 GSMUA_Achr10G03170_001 GSMUA_Achr11G08810_001 GSMUA_Achr6G08200_001 GSMUA_Achr7G05260_001 GSMUA_Achr8G11680_001 GSMUA_Achr9G07630_001 GSMUA_Achr9G30560_001 GSMUA_Achr9G30540_001 GSMUA_Achr8G26940_001 GSMUA_Achr3G11750_001 GSMUA_Achr6G04070_001 GSMUA_Achr4G04820_001 GSMUA_Achr7G04990_001 GSMUA_Achr4G25480_001 GSMUA_Achr6G27510_001 GSMUA_Achr6G35940_001 GSMUA_Achr10G31350_001 GSMUA_Achr6G20400_001 GSMUA_Achr2G10480_001 GSMUA_Achr9G07360_001 GSMUA_Achr11G07650_001
GSMUA_Achr10G16030_001 GSMUA_Achr3G14500_001 GSMUA_Achr1G27730_001 GSMUA_Achr2G07470_001 GSMUA_Achr7G03780_001 GSMUA_Achr6G00910_001 GSMUA_Achr9G16370_001 GSMUA_Achr11G26690_001 GSMUA_Achr6G34630_001 GSMUA_AchrUn_randomG09420_001 GSMUA_Achr6G13000_001 GSMUA_Achr4G06510_001 GSMUA_Achr2G02530_001 GSMUA_Achr1G24940_001 GSMUA_Achr1G26000_001 GSMUA_Achr3G10210_001 GSMUA_Achr4G20260_001 GSMUA_Achr9G03710_001 GSMUA_Achr1G04780_001 GSMUA_Achr2G01660_001 GSMUA_Achr9G14350_001 GSMUA_Achr4G25780_001 GSMUA_Achr3G13240_001 GSMUA_Achr2G18830_001 GSMUA_Achr11G17890_001
GSMUA_Achr11G10370_001 GSMUA_AchrUn_randomG16990_001 GSMUA_Achr3G26170_001 GSMUA_Achr11G16180_001 GSMUA_Achr1G08500_001 GSMUA_Achr1G08280_001 GSMUA_Achr9G04590_001 GSMUA_Achr5G21030_001 GSMUA_Achr9G16180_001 GSMUA_Achr3G20260_001 GSMUA_Achr5G18030_001 GSMUA_Achr6G05570_001 GSMUA_AchrUn_randomG23470_001 GSMUA_Achr4G14270_001 GSMUA_Achr11G19030_001 GSMUA_Achr10G06200_001 GSMUA_Achr11G19450_001 GSMUA_Achr8G20350_001 GSMUA_Achr10G19590_001 GSMUA_Achr5G02050_001 GSMUA_Achr2G18370_001 GSMUA_Achr2G06630_001 GSMUA_Achr11G17290_001 GSMUA_Achr1G00030_001 GSMUA_Achr9G06380_001
GSMUA_Achr6G14220_001 GSMUA_Achr11G05890_001 GSMUA_Achr11G13600_001 GSMUA_Achr6G33550_001 GSMUA_Achr8G11410_001 GSMUA_Achr6G01270_001 GSMUA_Achr7G23770_001 GSMUA_Achr9G15120_001 GSMUA_Achr4G00740_001 GSMUA_Achr6G06482_001 GSMUA_Achr8G23380_001 GSMUA_Achr5G08220_001 GSMUA_Achr11G15380_001 GSMUA_Achr3G06960_001 GSMUA_Achr10G20840_001 GSMUA_AchrUn_randomG06010_001 GSMUA_Achr10G23200_001 GSMUA_AchrUn_randomG13180_001 GSMUA_Achr4G18950_001 GSMUA_Achr1G07350_001 GSMUA_Achr8G05810_001 GSMUA_Achr8G26370_001 GSMUA_Achr7G06450_001 GSMUA_AchrUn_randomG01310_001 GSMUA_Achr7G21700_001
GSMUA_Achr7G23830_001 GSMUA_Achr10G05180_001 GSMUA_Achr6G01260_001 GSMUA_Achr10G23120_001 GSMUA_Achr10G15760_001 GSMUA_Achr4G29520_001 GSMUA_Achr11G10680_001 GSMUA_Achr3G29980_001 GSMUA_Achr6G09940_001 GSMUA_Achr11G12260_001 GSMUA_Achr8G03100_001 GSMUA_Achr2G09160_001 GSMUA_Achr10G25230_001 GSMUA_Achr3G16380_001 GSMUA_Achr9G06540_001 GSMUA_Achr1G09070_001 GSMUA_Achr6G06330_001 GSMUA_Achr6G24050_001 GSMUA_Achr8G22130_001 GSMUA_Achr6G21850_001 GSMUA_Achr7G18910_001 GSMUA_Achr9G18110_001 GSMUA_Achr5G09130_001 GSMUA_Achr9G24270_001 GSMUA_Achr1G11090_001
GSMUA_Achr8G06010_001 GSMUA_Achr8G30130_001 GSMUA_Achr1G00380_001 GSMUA_Achr1G06370_001 GSMUA_Achr5G04850_001 GSMUA_Achr11G00260_001 GSMUA_Achr5G09300_001 GSMUA_Achr9G13632_001 GSMUA_Achr6G27360_001 GSMUA_Achr3G31370_001 GSMUA_Achr8G18860_001 GSMUA_Achr8G11270_001 GSMUA_Achr3G12330_001 GSMUA_Achr5G26380_001 GSMUA_Achr8G05380_001 GSMUA_Achr9G03820_001 GSMUA_Achr9G01060_001 GSMUA_Achr3G20920_001 GSMUA_Achr5G15470_001 GSMUA_Achr8G22440_001 GSMUA_Achr4G16330_001 GSMUA_Achr7G07300_001 GSMUA_Achr3G02140_001 GSMUA_Achr8G03370_001 GSMUA_Achr6G34760_001
GSMUA_Achr3G11560_001 GSMUA_Achr1G20610_001 GSMUA_Achr7G24210_001 GSMUA_Achr3G26640_001 GSMUA_Achr10G30470_001 GSMUA_Achr1G25190_001 GSMUA_Achr9G30530_001 GSMUA_Achr1G04510_001 GSMUA_Achr9G12280_001 GSMUA_Achr5G02400_001 GSMUA_Achr3G24060_001 GSMUA_Achr11G09760_001 GSMUA_Achr2G14290_001 GSMUA_AchrUn_randomG20620_001 GSMUA_Achr8G17630_001 GSMUA_Achr5G26020_001 GSMUA_Achr4G29710_001 GSMUA_Achr1G03640_001 GSMUA_Achr1G27970_001 GSMUA_Achr4G08370_001 GSMUA_Achr3G01020_001 GSMUA_Achr1G09800_001 GSMUA_Achr5G27930_001 GSMUA_Achr6G02370_001 GSMUA_Achr7G10340_001
GSMUA_Achr11G19610_001 GSMUA_Achr4G10160_001 GSMUA_Achr3G01720_001 GSMUA_Achr7G13960_001 GSMUA_Achr5G12740_001 GSMUA_Achr9G18410_001 GSMUA_Achr3G21120_001 GSMUA_Achr9G26960_001 GSMUA_AchrUn_randomG28670_001 GSMUA_Achr3G30960_001 GSMUA_Achr1G06410_001 GSMUA_Achr9G15600_001 GSMUA_Achr2G03170_001 GSMUA_Achr4G29370_001 GSMUA_Achr8G29250_001 GSMUA_Achr10G14600_001 GSMUA_Achr11G14160_001 GSMUA_AchrUn_randomG02210_001 GSMUA_Achr1G08930_001 GSMUA_Achr10G11000_001 GSMUA_Achr5G10320_001 GSMUA_Achr3G16320_001 GSMUA_Achr4G09860_001 GSMUA_Achr8G02970_001 GSMUA_Achr9G19890_001
GSMUA_Achr5G29450_001 GSMUA_Achr10G05400_001 GSMUA_Achr8G22150_001 GSMUA_AchrUn_randomG07110_001 GSMUA_Achr6G02160_001 GSMUA_Achr6G06240_001 GSMUA_Achr3G05530_001 GSMUA_Achr7G02490_001 GSMUA_Achr11G24720_001 GSMUA_Achr3G32130_001 GSMUA_Achr8G34460_001 GSMUA_AchrUn_randomG11410_001 GSMUA_Achr5G17830_001 GSMUA_Achr4G27260_001 GSMUA_Achr11G13910_001 GSMUA_Achr8G11580_001 GSMUA_Achr11G25690_001 GSMUA_Achr11G01590_001 GSMUA_Achr4G05230_001 GSMUA_Achr9G10330_001 GSMUA_AchrUn_randomG11700_001 GSMUA_Achr6G29730_001 GSMUA_Achr6G12260_001 GSMUA_Achr8G25030_001 GSMUA_Achr3G19240_001
GSMUA_AchrUn_randomG01010_001 GSMUA_Achr6G06530_001 GSMUA_Achr8G12820_001 GSMUA_Achr5G07750_001 GSMUA_Achr5G29010_001 GSMUA_Achr7G01850_001 GSMUA_AchrUn_randomG10250_001 GSMUA_Achr8G06640_001 GSMUA_Achr11G12480_001 GSMUA_Achr8G34170_001 GSMUA_Achr4G13950_001 GSMUA_Achr4G07090_001 GSMUA_Achr9G02850_001 GSMUA_Achr8G25880_001 GSMUA_Achr6G21360_001 GSMUA_Achr3G25400_001 GSMUA_AchrUn_randomG04220_001 GSMUA_Achr10G09600_001 GSMUA_Achr10G29650_001 GSMUA_Achr11G08710_001 GSMUA_Achr3G04660_001 GSMUA_Achr5G19040_001 GSMUA_Achr10G24380_001 GSMUA_Achr10G09420_001 GSMUA_Achr1G27070_001
GSMUA_Achr4G03980_001 GSMUA_Achr4G03580_001 GSMUA_Achr6G28370_001 GSMUA_Achr3G13320_001 GSMUA_Achr8G30380_001 GSMUA_Achr4G03240_001 GSMUA_Achr3G03220_001 GSMUA_Achr1G05540_001 GSMUA_Achr10G06310_001 GSMUA_Achr8G24520_001 GSMUA_Achr10G16670_001 GSMUA_Achr1G04720_001 GSMUA_Achr4G29340_001 GSMUA_Achr6G12830_001 GSMUA_Achr2G12330_001 GSMUA_Achr7G15350_001 GSMUA_Achr8G04850_001 GSMUA_Achr1G09770_001 GSMUA_Achr6G06590_001 GSMUA_Achr4G21450_001 GSMUA_Achr2G02450_001 GSMUA_Achr10G26350_001 GSMUA_Achr1G17830_001 GSMUA_Achr5G02930_001 GSMUA_Achr8G05280_001
GSMUA_Achr11G04750_001 GSMUA_Achr11G14020_001 GSMUA_Achr10G24230_001 GSMUA_Achr7G26450_001 GSMUA_Achr1G10050_001 GSMUA_Achr4G04780_001 GSMUA_Achr6G02763_001 GSMUA_Achr6G29580_001 GSMUA_Achr8G04520_001 GSMUA_Achr2G01770_001 GSMUA_Achr2G22630_001 GSMUA_Achr7G06670_001 GSMUA_Achr11G22260_001 GSMUA_Achr6G17340_001 GSMUA_Achr8G27620_001 GSMUA_Achr3G12960_001 GSMUA_Achr6G15530_001 GSMUA_Achr6G00200_001 GSMUA_Achr11G16300_001 GSMUA_Achr5G04050_001 GSMUA_Achr4G07470_001 GSMUA_Achr4G06660_001 GSMUA_Achr4G17690_001 GSMUA_Achr1G22860_001 GSMUA_Achr8G22600_001
GSMUA_Achr11G12670_001 GSMUA_Achr6G09470_001 GSMUA_Achr3G26040_001 GSMUA_Achr6G36910_001 GSMUA_Achr2G13470_001 GSMUA_Achr8G25940_001 GSMUA_Achr9G10900_001 GSMUA_Achr11G14220_001 GSMUA_Achr6G24730_001 GSMUA_Achr10G21300_001 GSMUA_Achr11G04120_001 GSMUA_Achr9G24310_001 GSMUA_Achr11G09260_001 GSMUA_Achr5G25240_001 GSMUA_Achr9G04330_001 GSMUA_Achr6G29420_001 GSMUA_Achr11G16580_001 GSMUA_Achr10G26130_001 GSMUA_AchrUn_randomG10440_001 GSMUA_Achr11G04820_001 GSMUA_Achr4G25660_001 GSMUA_Achr2G04190_001 GSMUA_Achr1G22700_001 GSMUA_Achr3G16940_001 GSMUA_Achr7G02510_001
GSMUA_Achr4G08790_001 GSMUA_Achr5G20770_001 GSMUA_Achr6G06970_001 GSMUA_Achr7G26240_001 GSMUA_Achr3G24110_001 GSMUA_Achr1G17910_001 GSMUA_Achr3G19200_001 GSMUA_AchrUn_randomG17420_001 GSMUA_Achr10G14570_001 GSMUA_Achr1G21280_001 GSMUA_Achr11G06960_001 GSMUA_Achr10G13730_001 GSMUA_Achr3G00280_001 GSMUA_Achr4G08210_001 GSMUA_Achr3G03480_001 GSMUA_Achr8G23170_001 GSMUA_Achr11G07852_001 GSMUA_Achr7G01220_001 GSMUA_Achr11G09920_001 GSMUA_Achr3G19060_001 GSMUA_Achr9G17100_001 GSMUA_Achr5G11120_001 GSMUA_Achr3G30450_001 GSMUA_Achr2G01410_001 GSMUA_Achr8G30850_001
GSMUA_Achr2G07512_001 GSMUA_Achr6G11210_001 GSMUA_Achr7G04620_001 GSMUA_Achr5G03100_001 GSMUA_Achr3G14560_001 GSMUA_Achr5G02720_001 GSMUA_Achr2G12870_001 GSMUA_Achr11G06460_001 GSMUA_Achr6G35660_001 GSMUA_Achr2G10280_001 GSMUA_Achr8G26130_001 GSMUA_Achr11G12660_001 GSMUA_Achr7G23670_001 GSMUA_AchrUn_randomG02410_001 GSMUA_Achr10G23220_001 GSMUA_Achr1G24240_001 GSMUA_Achr9G27430_001 GSMUA_Achr9G03530_001 GSMUA_Achr4G05690_001 GSMUA_Achr6G06480_001 GSMUA_Achr6G06170_001 GSMUA_AchrUn_randomG16730_001 GSMUA_Achr11G16930_001 GSMUA_AchrUn_randomG18480_001 GSMUA_Achr10G21970_001
GSMUA_Achr8G34230_001 GSMUA_Achr4G07620_001 GSMUA_Achr5G00922_001 GSMUA_Achr6G31240_001 GSMUA_Achr10G22400_001 GSMUA_Achr5G22670_001 GSMUA_Achr8G02160_001 GSMUA_Achr6G03580_001 GSMUA_Achr11G25750_001 GSMUA_Achr1G19930_001 GSMUA_Achr5G24930_001 GSMUA_Achr9G01930_001 GSMUA_Achr11G14300_001 GSMUA_Achr9G19300_001 GSMUA_Achr10G06100_001 GSMUA_Achr7G15190_001 GSMUA_Achr7G11640_001 GSMUA_Achr5G22180_001 GSMUA_AchrUn_randomG25050_001 GSMUA_Achr11G06300_001 GSMUA_Achr9G22010_001 GSMUA_Achr9G24150_001 GSMUA_Achr11G20160_001 GSMUA_Achr5G25520_001 GSMUA_Achr1G13350_001
GSMUA_Achr4G29320_001 GSMUA_Achr7G11090_001 GSMUA_Achr8G10940_001 GSMUA_Achr1G27930_001 GSMUA_Achr3G28270_001 GSMUA_Achr1G27460_001 GSMUA_Achr6G16760_001 GSMUA_Achr8G25460_001 GSMUA_Achr8G23210_001 GSMUA_Achr10G22800_001 GSMUA_Achr1G03200_001 GSMUA_Achr10G00700_001 GSMUA_Achr9G26910_001 GSMUA_Achr8G05940_001 GSMUA_Achr6G10770_001 GSMUA_Achr9G01110_001 GSMUA_Achr5G23640_001 GSMUA_Achr7G20190_001 GSMUA_Achr4G14010_001 GSMUA_Achr7G26970_001 GSMUA_Achr11G18870_001 GSMUA_Achr11G14682_001 GSMUA_Achr7G09310_001 GSMUA_Achr3G09070_001 GSMUA_Achr6G06860_001
GSMUA_Achr2G15620_001 GSMUA_Achr10G00420_001 GSMUA_Achr6G13060_001 GSMUA_Achr9G16580_001 GSMUA_Achr3G16030_001 GSMUA_Achr4G17710_001 GSMUA_Achr3G01110_001 GSMUA_Achr4G17050_001 GSMUA_Achr10G30360_001 GSMUA_AchrUn_randomG12040_001 GSMUA_Achr9G16650_001 GSMUA_Achr5G24680_001 GSMUA_Achr1G11200_001 GSMUA_Achr5G09470_001 GSMUA_Achr6G08100_001 GSMUA_Achr8G23650_001 GSMUA_AchrUn_randomG10500_001 GSMUA_Achr9G01500_001 GSMUA_Achr10G00110_001 GSMUA_Achr4G23480_001 GSMUA_Achr6G30620_001 GSMUA_Achr5G02790_001 GSMUA_Achr3G17630_001 GSMUA_Achr8G16230_001 GSMUA_Achr4G07480_001
GSMUA_Achr10G31490_001 GSMUA_Achr1G05280_001 GSMUA_Achr11G10880_001 GSMUA_Achr11G03280_001 GSMUA_Achr11G21550_001 GSMUA_Achr10G08340_001 GSMUA_Achr2G02940_001 GSMUA_Achr10G22290_001 GSMUA_Achr8G14520_001 GSMUA_Achr3G20150_001 GSMUA_Achr7G23090_001 GSMUA_Achr6G00470_001 GSMUA_Achr8G07280_001 GSMUA_Achr8G08290_001 GSMUA_Achr6G29040_001 GSMUA_Achr6G29020_001 GSMUA_Achr6G14360_001 GSMUA_AchrUn_randomG01050_001 GSMUA_Achr5G01840_001 GSMUA_Achr10G06300_001 GSMUA_Achr5G12530_001 GSMUA_Achr2G18220_001 GSMUA_Achr5G20710_001 GSMUA_Achr1G00600_001 GSMUA_Achr7G18350_001
GSMUA_AchrUn_randomG03810_001 GSMUA_Achr6G36950_001 GSMUA_Achr10G26700_001 GSMUA_Achr3G29100_001 GSMUA_Achr11G18610_001 GSMUA_Achr10G12930_001 GSMUA_Achr2G06340_001 GSMUA_Achr9G05060_001 GSMUA_Achr10G09330_001 GSMUA_Achr3G05120_001 GSMUA_Achr2G17960_001 GSMUA_Achr6G19300_001 GSMUA_Achr7G05880_001 GSMUA_Achr6G19270_001 GSMUA_AchrUn_randomG03910_001 GSMUA_Achr7G26930_001 GSMUA_Achr10G10200_001 GSMUA_Achr7G02270_001 GSMUA_Achr10G23240_001 GSMUA_AchrUn_randomG08070_001 GSMUA_Achr2G19090_001 GSMUA_Achr5G15960_001 GSMUA_Achr10G06660_001 GSMUA_Achr8G07060_001 GSMUA_Achr2G05680_001
GSMUA_Achr11G06540_001 GSMUA_Achr2G02280_001 GSMUA_Achr8G03910_001 GSMUA_Achr8G33510_001 GSMUA_Achr4G04060_001 GSMUA_Achr4G33500_001 GSMUA_Achr10G13720_001 GSMUA_Achr1G18760_001 GSMUA_Achr3G14600_001 GSMUA_Achr5G15200_001 GSMUA_Achr8G08650_001 GSMUA_Achr2G09110_001 GSMUA_Achr2G19410_001 GSMUA_Achr9G17600_001 GSMUA_Achr10G16060_001 GSMUA_Achr4G22510_001 GSMUA_Achr5G22210_001 GSMUA_Achr8G32620_001 GSMUA_Achr9G14580_001 GSMUA_Achr11G17830_001 GSMUA_AchrUn_randomG21160_001 GSMUA_Achr2G14860_001 GSMUA_Achr8G08000_001 GSMUA_Achr9G22970_001 GSMUA_Achr5G11080_001
GSMUA_Achr8G06770_001 GSMUA_Achr2G18210_001 GSMUA_Achr3G21960_001 GSMUA_Achr4G06820_001 GSMUA_Achr7G05450_001 GSMUA_AchrUn_randomG27460_001 GSMUA_Achr3G26580_001 GSMUA_Achr2G17230_001 GSMUA_Achr9G19600_001 GSMUA_Achr8G12120_001 GSMUA_Achr10G11410_001 GSMUA_Achr1G17440_001 GSMUA_Achr9G12940_001 GSMUA_Achr7G20310_001 GSMUA_Achr4G27360_001 GSMUA_Achr8G25370_001 GSMUA_Achr4G08590_001 GSMUA_AchrUn_randomG17920_001 GSMUA_Achr8G28232_001 GSMUA_Achr5G08600_001 GSMUA_Achr2G07880_001 GSMUA_Achr11G03670_001 GSMUA_Achr8G17940_001 GSMUA_Achr5G27920_001 GSMUA_Achr9G03940_001
GSMUA_Achr5G11380_001 GSMUA_Achr8G09940_001 GSMUA_Achr10G17200_001 GSMUA_Achr8G00610_001 GSMUA_Achr4G12070_001 GSMUA_Achr3G24130_001 GSMUA_Achr6G34680_001 GSMUA_Achr8G18580_001 GSMUA_Achr5G10310_001 GSMUA_Achr6G11120_001 GSMUA_Achr3G20910_001 GSMUA_Achr7G02590_001 GSMUA_Achr10G25190_001 GSMUA_Achr3G24760_001 GSMUA_Achr11G09030_001 GSMUA_Achr11G06940_001 GSMUA_Achr7G27640_001 GSMUA_Achr11G11820_001 GSMUA_Achr3G04920_001 GSMUA_Achr9G20000_001 GSMUA_Achr7G04502_001 GSMUA_Achr5G24970_001 GSMUA_Achr11G24050_001 GSMUA_Achr7G15630_001 GSMUA_Achr5G18960_001
GSMUA_Achr1G25430_001 GSMUA_Achr3G19430_001 GSMUA_Achr6G10430_001 GSMUA_Achr8G05220_001 GSMUA_Achr8G12060_001 GSMUA_Achr9G26200_001 GSMUA_Achr1G14940_001 GSMUA_Achr10G26410_001 GSMUA_Achr10G08330_001 GSMUA_Achr11G05690_001 GSMUA_Achr1G21300_001 GSMUA_Achr5G05220_001 GSMUA_Achr9G19990_001 GSMUA_Achr3G18270_001 GSMUA_Achr8G15240_001 GSMUA_Achr7G01190_001 GSMUA_Achr4G10170_001 GSMUA_Achr5G01720_001 GSMUA_Achr7G26370_001 GSMUA_Achr8G03430_001 GSMUA_Achr10G20030_001 GSMUA_Achr11G03770_001 GSMUA_Achr1G15230_001 GSMUA_Achr7G26810_001 GSMUA_Achr8G24160_001
GSMUA_Achr1G15620_001 GSMUA_Achr6G19320_001 GSMUA_Achr9G28850_001 GSMUA_Achr3G24770_001 GSMUA_Achr9G20670_001 GSMUA_Achr6G21660_001 GSMUA_Achr10G09440_001 GSMUA_Achr9G09590_001 GSMUA_Achr5G16450_001 GSMUA_Achr9G11570_001 GSMUA_Achr6G03770_001 GSMUA_Achr8G30240_001 GSMUA_Achr2G13340_001 GSMUA_Achr1G27400_001 GSMUA_Achr4G02790_001 GSMUA_Achr4G32710_001 GSMUA_Achr3G30440_001 GSMUA_Achr4G13790_001 GSMUA_Achr3G00900_001 GSMUA_Achr7G16630_001 GSMUA_Achr10G30790_001 GSMUA_Achr9G09500_001 GSMUA_Achr8G09450_001 GSMUA_Achr1G23450_001 GSMUA_Achr6G02990_001
GSMUA_Achr4G07230_001 GSMUA_Achr1G12200_001 GSMUA_Achr2G19390_001 GSMUA_Achr11G17150_001 GSMUA_Achr2G17650_001 GSMUA_Achr6G23590_001 GSMUA_Achr3G19230_001 GSMUA_Achr11G25680_001 GSMUA_Achr10G08370_001 GSMUA_Achr3G28110_001 GSMUA_Achr9G13880_001 GSMUA_Achr9G30940_001 GSMUA_Achr6G29660_001 GSMUA_Achr1G25890_001 GSMUA_Achr6G23890_001 GSMUA_Achr5G15970_001 GSMUA_Achr8G00200_001 GSMUA_Achr10G30400_001 GSMUA_Achr3G17940_001 GSMUA_Achr10G29620_001 GSMUA_AchrUn_randomG26290_001 GSMUA_Achr11G18820_001 GSMUA_Achr7G00890_001 GSMUA_Achr8G32590_001 GSMUA_Achr3G25910_001
GSMUA_Achr2G02040_001 GSMUA_Achr4G24720_001 GSMUA_Achr11G17860_001 GSMUA_Achr7G05400_001 GSMUA_Achr4G14950_001 GSMUA_Achr6G27140_001 GSMUA_Achr11G21590_001 GSMUA_Achr8G29620_001 GSMUA_Achr1G03210_001 GSMUA_Achr9G20360_001 GSMUA_Achr9G19770_001 GSMUA_Achr9G27370_001 GSMUA_Achr4G28990_001 GSMUA_Achr1G10950_001 GSMUA_Achr3G29520_001 GSMUA_Achr11G21490_001 GSMUA_Achr4G09610_001 GSMUA_Achr11G16330_001 GSMUA_Achr7G18590_001 GSMUA_Achr6G32990_001 GSMUA_Achr7G10700_001 GSMUA_Achr9G11510_001 GSMUA_Achr2G03370_001 GSMUA_Achr11G15490_001 GSMUA_Achr9G19120_001
GSMUA_Achr10G09610_001 GSMUA_Achr1G10680_001 GSMUA_Achr4G22270_001 GSMUA_Achr1G22790_001 GSMUA_Achr6G15580_001 GSMUA_AchrUn_randomG08720_001 GSMUA_Achr9G03830_001 GSMUA_Achr10G25110_001 GSMUA_Achr6G26380_001 GSMUA_Achr3G13470_001 GSMUA_Achr5G09160_001 GSMUA_Achr8G20220_001 GSMUA_Achr3G02050_001 GSMUA_Achr7G19750_001 GSMUA_Achr8G26820_001 GSMUA_Achr6G04010_001 GSMUA_Achr3G21150_001 GSMUA_Achr6G16720_001 GSMUA_AchrUn_randomG09600_001 GSMUA_Achr10G30330_001 GSMUA_Achr8G31530_001 GSMUA_Achr8G34210_001 GSMUA_Achr9G00390_001 GSMUA_Achr1G03290_001 GSMUA_Achr5G20060_001
GSMUA_Achr11G09220_001 GSMUA_Achr3G30140_001 GSMUA_Achr8G33590_001 GSMUA_Achr10G24320_001 GSMUA_Achr1G17840_001 GSMUA_Achr3G31000_001 GSMUA_Achr4G16060_001 GSMUA_Achr8G09400_001 GSMUA_Achr1G23580_001 GSMUA_Achr1G14770_001 GSMUA_Achr1G23550_001 GSMUA_Achr5G05680_001 GSMUA_Achr9G20590_001 GSMUA_Achr3G03680_001 GSMUA_Achr3G28460_001 GSMUA_Achr7G14230_001 GSMUA_Achr3G10000_001 GSMUA_Achr8G22050_001 GSMUA_AchrUn_randomG17140_001 GSMUA_Achr7G03770_001 GSMUA_Achr5G12050_001 GSMUA_Achr3G17170_001 GSMUA_Achr1G01050_001 GSMUA_Achr6G04250_001 GSMUA_Achr4G15930_001
GSMUA_AchrUn_randomG20910_001 GSMUA_Achr6G35970_001 GSMUA_Achr2G18100_001 GSMUA_Achr9G20560_001 GSMUA_Achr8G20252_001 GSMUA_Achr1G11400_001 GSMUA_Achr4G21880_001 GSMUA_Achr7G18730_001 GSMUA_Achr5G27520_001 GSMUA_AchrUn_randomG08730_001 GSMUA_Achr4G00090_001 GSMUA_Achr9G25420_001 GSMUA_AchrUn_randomG13270_001 GSMUA_Achr4G16860_001 GSMUA_Achr10G02910_001 GSMUA_Achr4G07840_001 GSMUA_Achr3G16500_001 GSMUA_Achr2G12060_001 GSMUA_Achr6G24210_001 GSMUA_Achr11G13840_001 GSMUA_Achr11G21620_001 GSMUA_Achr7G04740_001 GSMUA_Achr6G28020_001 GSMUA_Achr3G03990_001 GSMUA_Achr3G03440_001
GSMUA_Achr10G20310_001 GSMUA_Achr3G23280_001 GSMUA_Achr11G06272_001 GSMUA_Achr9G01920_001 GSMUA_Achr10G18480_001 GSMUA_Achr1G20700_001 GSMUA_Achr11G12060_001 GSMUA_Achr10G05410_001 GSMUA_Achr3G24340_001 GSMUA_Achr10G16420_001 GSMUA_Achr11G25210_001 GSMUA_Achr9G09170_001 GSMUA_Achr11G03450_001 GSMUA_Achr2G17520_001 GSMUA_Achr4G20420_001 GSMUA_Achr5G28350_001 GSMUA_Achr10G05900_001 GSMUA_Achr6G01570_001 GSMUA_Achr9G06730_001 GSMUA_AchrUn_randomG11710_001 GSMUA_AchrUn_randomG20960_001 GSMUA_Achr10G27920_001 GSMUA_Achr10G00990_001 GSMUA_AchrUn_randomG08570_001 GSMUA_Achr3G02900_001
GSMUA_Achr4G15680_001 GSMUA_Achr8G26380_001 GSMUA_Achr11G19810_001 GSMUA_Achr3G19650_001 GSMUA_Achr5G28540_001 GSMUA_Achr5G20050_001 GSMUA_AchrUn_randomG00380_001 GSMUA_Achr7G22060_001 GSMUA_Achr10G10390_001 GSMUA_Achr3G26020_001 GSMUA_Achr5G26180_001 GSMUA_Achr4G12440_001 GSMUA_Achr10G30950_001 GSMUA_Achr3G01930_001 GSMUA_Achr8G30620_001 GSMUA_Achr1G00140_001 GSMUA_Achr3G08640_001 GSMUA_Achr7G01270_001 GSMUA_Achr6G27270_001 GSMUA_Achr6G05340_001 GSMUA_Achr7G15960_001 GSMUA_Achr11G20360_001 GSMUA_Achr8G16470_001 GSMUA_Achr7G15680_001 GSMUA_Achr4G02530_001
GSMUA_Achr10G30690_001 GSMUA_Achr8G02890_001 GSMUA_Achr8G09030_001 GSMUA_Achr6G15760_001 GSMUA_Achr3G24800_001 GSMUA_Achr3G06210_001 GSMUA_Achr9G27470_001 GSMUA_Achr7G25400_001 GSMUA_Achr11G15000_001 GSMUA_Achr6G01150_001 GSMUA_AchrUn_randomG13420_001 GSMUA_Achr5G19380_001 GSMUA_Achr6G23990_001 GSMUA_Achr6G23210_001 GSMUA_Achr7G11830_001 GSMUA_Achr6G08430_001 GSMUA_Achr3G25650_001 GSMUA_Achr11G15810_001 GSMUA_Achr9G10040_001 GSMUA_Achr4G22280_001 GSMUA_AchrUn_randomG16720_001 GSMUA_Achr2G15320_001 GSMUA_Achr6G34580_001 GSMUA_Achr11G13860_001 GSMUA_Achr6G20075_001
GSMUA_Achr8G22680_001 GSMUA_Achr6G36350_001 GSMUA_Achr1G09790_001 GSMUA_Achr4G00580_001 GSMUA_Achr8G01650_001 GSMUA_Achr5G11330_001 GSMUA_Achr7G23330_001 GSMUA_Achr1G14430_001 GSMUA_Achr10G27350_001 GSMUA_Achr10G11930_001 GSMUA_Achr10G20320_001 GSMUA_Achr4G00290_001 GSMUA_Achr9G02320_001 GSMUA_Achr11G10710_001 GSMUA_Achr9G30340_001 GSMUA_Achr10G03610_001 GSMUA_Achr4G29270_001 GSMUA_Achr6G18370_001 GSMUA_Achr5G07140_001 GSMUA_Achr6G13520_001 GSMUA_Achr11G06550_001 GSMUA_Achr10G03080_001 GSMUA_Achr10G16730_001 GSMUA_Achr2G02080_001 GSMUA_Achr8G22480_001
GSMUA_Achr1G00870_001 GSMUA_Achr8G17602_001 GSMUA_Achr3G15430_001 GSMUA_Achr11G24730_001 GSMUA_Achr2G06170_001 GSMUA_Achr5G29030_001 GSMUA_Achr3G03140_001 GSMUA_Achr5G24090_001 GSMUA_Achr2G06450_001 GSMUA_Achr6G26940_001 GSMUA_Achr2G15870_001 GSMUA_Achr10G19850_001 GSMUA_Achr6G33590_001
